One subsystem of EMBL GEMs Crenobacter luteus CN10, a genome-scale metabolic model of Crenobacter luteus CN10: 3 reactions and 3 genes.
The model file names no subsystems; reactions are grouped by the subsystem or pathway that their identifiers have in BiGG, VMH, KEGG or MetaCyc, so a group may be only a fragment of its pathway.

- H+ [periplasm] + 3 Hydroxyphenylacetic acid [periplasm] → H+ [cytosol] + 3 Hydroxyphenylacetic acid [cytosol]. HPA permease, encoded by WP_066612412.1.
- H+ + Nicotinamide adenine dinucleotide - reduced + O2 + 3 Hydroxyphenylacetic acid → H2O + Nicotinamide adenine dinucleotide + 3-4-Dihydroxyphenylacetate in the cytosol. HPA monooxygenase (EC 1.14.14.9), no gene assigned.
- Phenylacetic acid [extracellular space] ⇌ Phenylacetic acid [periplasm]. Phenylacetic acid transport via outer membrane porin, encoded by WP_066610239.1 or WP_066613145.1.

Subsystem: Aromatic Acid Breakdown